# Glutathione metabolism - Moritella yayanosii
KEGG pathway mya00480
Organism: Moritella yayanosii (Prokaryotes > Bacteria > other Gammaproteobacteria > Moritella)
The steps and any description are KEGG's general ones. This genome's genes are matched to them by orthology.
Class: Metabolism > Metabolism of other amino acids

Glutathione biosynthesis, glutamate => glutathione (module M00118, complete in this genome)
1. L-Glutamate => gamma-L-Glutamyl-L-cysteine. ATP + L-Glutamate + L-Cysteine <=> ADP + Orthophosphate + gamma-L-Glutamyl-L-cysteine (R00894, EC 6.3.2.2). Catalysed by glutamate---cysteine ligase: gshA (MORIYA_2475).
2. gamma-L-Glutamyl-L-cysteine => Glutathione. ATP + gamma-L-Glutamyl-L-cysteine + Glycine <=> ADP + Orthophosphate + Glutathione (R00497, EC 6.3.2.3). Catalysed by glutathione synthase: gshB (MORIYA_3841); glutathione synthase: MORIYA_2009.

Further reactions
* 5-Oxoproline => L-Glutamate. ATP + 5-Oxoproline + 2 H2O <=> ADP + Orthophosphate + L-Glutamate (R00251, EC 3.5.2.9). Catalysed by 5-oxoprolinase (ATP-hydrolysing) subunit A: MORIYA_1673; 5-oxoprolinase (ATP-hydrolysing) subunit C: MORIYA_1675.
* NADPH + Glutathione disulfide => NADP+ + Glutathione. 2 Glutathione + NADP+ <=> Glutathione disulfide + NADPH + H+ (R00115, EC 1.8.1.7). Catalysed by glutathione reductase (NADPH): gor (MORIYA_2727).
* Glutathione => Glutathione disulfide. Hydrogen peroxide + 2 Glutathione <=> Glutathione disulfide + 2 H2O (R00274, EC 1.11.1.9). Catalysed by glutathione peroxidase: bsaA (MORIYA_0290).
* Glutathione => Cys-Gly + L-Glutamate. Glutathione + H2O <=> Cys-Gly + L-Glutamate (R00494, EC 3.4.19.13). Catalysed by gamma-glutamyltranspeptidase / glutathione hydrolase: ggt (MORIYA_0026).
* Cys-Gly => Glycine + L-Cysteine. Cys-Gly + H2O <=> L-Cysteine + Glycine (R00899, EC 3.4.11.1, 3.4.11.2, 3.4.11.23, 3.4.13.-). Catalysed by leucyl aminopeptidase: pepA (MORIYA_3458); aminopeptidase N: pepN (MORIYA_0732); dipeptidase D: pepD (MORIYA_2406); PepB aminopeptidase: pepB (MORIYA_2235).
* Glutathione + L-Amino acid => (5-L-Glutamyl)-L-amino acid + Cys-Gly. Glutathione + L-Amino acid <=> Cys-Gly + (5-L-Glutamyl)-L-amino acid (R01262, EC 2.3.2.2). Catalysed by gamma-glutamyltranspeptidase / glutathione hydrolase: ggt.
* RX + Glutathione => R-S-Glutathione. RX + Glutathione <=> Halide + R-S-Glutathione (R03522, EC 2.5.1.18). Catalysed by glutathione S-transferase: MORIYA_0019, MORIYA_0274, MORIYA_2002.
* R-S-Glutathione => R-S-Cysteinylglycine + L-Glutamate. R-S-Glutathione + H2O <=> R-S-Cysteinylglycine + L-Glutamate (R03916, EC 2.3.2.2). Catalysed by gamma-glutamyltranspeptidase / glutathione hydrolase: ggt.
* R-S-Cysteinylglycine => S-Substituted L-cysteine + Glycine. R-S-Cysteinylglycine + H2O <=> S-Substituted L-cysteine + Glycine (R04951, EC 3.4.11.1, 3.4.11.2, 3.4.11.23, 3.4.13.-). Catalysed by leucyl aminopeptidase: pepA; aminopeptidase N: pepN; dipeptidase D: pepD; PepB aminopeptidase: pepB.
* Glutathione => Glutathione disulfide. 2 Glutathione + ROOH <=> Glutathione disulfide + H2O + ROH (R12578, EC 1.11.1.27). Catalysed by glutathione-dependent peroxiredoxin: PGdx (MORIYA_1748).
* NADP+ => NADPH. Isocitrate + NADP+ <=> 2-Oxoglutarate + CO2 + NADPH + H+ (R00267, EC 1.1.1.42). Catalysed by isocitrate dehydrogenase: idh (MORIYA_4203).
* NADP+ => NADPH. 6-Phospho-D-gluconate + NADP+ <=> D-Ribulose 5-phosphate + CO2 + NADPH + H+ (R01528, EC 1.1.1.44). Catalysed by 6-phosphogluconate dehydrogenase: gndA (MORIYA_4336).
* NADP+ => NADPH. beta-D-Glucose 6-phosphate + NADP+ <=> D-Glucono-1,5-lactone 6-phosphate + NADPH + H+ (R02736, EC 1.1.1.363, 1.1.1.49). Catalysed by glucose-6-phosphate 1-dehydrogenase: zwf (MORIYA_0276).
* Putrescine => Spermidine. S-Adenosylmethioninamine + Putrescine <=> 5'-Methylthioadenosine + Spermidine (R01920, EC 2.5.1.16). Catalysed by spermidine synthase: speE (MORIYA_0063).
* Cadaverine => Aminopropylcadaverine. S-Adenosylmethioninamine + Cadaverine <=> 5'-Methylthioadenosine + Aminopropylcadaverine (R08359, EC 2.5.1.16). Catalysed by spermidine synthase: speE.

Compounds on the reference map, across all species
NADPH; NADP+; Acetyl-CoA; L-Glutamate; Glycine; Glutathione; Ascorbate; L-Ornithine; L-Cysteine; Glutathione disulfide; Putrescine; L-Amino acid; Spermidine; gamma-L-Glutamyl-L-cysteine; Spermine; RX; Cys-Gly; Cadaverine; 5-Oxoproline; Trypanothione; R-S-Glutathione; Trypanothione disulfide; Bis-gamma-glutamylcystine; (5-L-Glutamyl)-L-amino acid; Dehydroascorbate; S-Substituted L-cysteine; S-Substituted N-acetyl-L-cysteine; R-S-Cysteinylglycine; Glutathionylspermidine; Glutathionylspermine; Bis(glutathionyl)spermine; Bis(glutathionyl)spermine disulfide; Aminopropylcadaverine; Glutathionylaminopropylcadaverine; Homotrypanothione; Homotrypanothione disulfide; Tryparedoxin; Tryparedoxin disulfide

Modules complete in this genome
* Glutathione biosynthesis, glutamate => glutathione (M00118)

Related pathways
* Arginine biosynthesis; Alanine, aspartate and glutamate metabolism; Cysteine and methionine metabolism; Taurine and hypotaurine metabolism; Cyanoamino acid metabolism
